Organism: Vaccinium macrocarpon
Source: MapMan bin assignment (PLAZA 5.0)

Genes assigned to this bin (2):
- vmacro06820
- vmacro09917

MapMan bin: Cell cycle organisation > mitosis and meiosis > meiotic recombination > meiotic initiation > regulatory protein (DYAD/SWI1)
Identifier: 13.3.5.1.2
Parent bin: Cell cycle organisation > mitosis and meiosis > meiotic recombination > meiotic initiation
